Organism: Tsuneonella mangrovi C9-11, genome GCF_002269345.1 (Alphaproteobacteria); 4 of 7 orthologous groups of one pathway present.

- Dcd, dCTP deaminase (COG0717; EC 3.5.4.13): CJO11_RS09640 (WP_095012524.1, 184 aa)
- Dut, dUTP pyrophosphatase (dUTPase) (COG0756; EC 3.6.1.23): CJO11_RS03030 (WP_095011385.1, 153 aa)
- ThyA, Thymidylate synthase (COG0207; EC 2.1.1.45): CJO11_RS00120 (WP_095010877.1, 318 aa)
- Tmk, Thymidylate kinase (COG0125; EC 2.7.4.9): CJO11_RS01000 (WP_095011034.1, 212 aa)
Not found in this genome: NrdD (COG1328), Dut2 (COG4508), ThyX (COG1351)

Pathway or system: Thymidylate biosynthesis.
